Monoterpenoid biosynthesis in Kosakonia radicincitans
Subsystem of 283686.18 (emmamglass/ProbioticsAndWomensHealth), a genome-scale metabolic model of Kosakonia radicincitans. It holds 4 reactions and 1 gene.
The model file names no subsystems; reactions are grouped by the subsystem or pathway that their identifiers have in BiGG, VMH, KEGG or MetaCyc, so a group may be only a fragment of its pathway.

1. (-)-Limonene,NADPH:oxygen oxidoreductase (6-hydroxylating), EC 1.14.13.48
   NADPH + O2 + H+ + Limonene → (-)-trans-Carveol + H2O + NADP  (cytosol)
   Genes: ag:AAC25032

2. Carveol Dehydrogenase, EC 1.1.1.243
   NADP + (-)-trans-Carveol ⇌ Carvol + NADPH + H+  (cytosol)
   Genes: ag:AAC25032

3. (-)-Limonene,NADPH:oxygen oxidoreductase (7-hydroxylating), EC 1.14.13.49
   NADPH + O2 + H+ + Limonene → Perillyl alcohol + H2O + NADP  (cytosol)
   Genes: ag:AAC25032

4. Geranyl-Diphosphate Diphosphate-Lyase [Cyclizing, (-)-Endo-Fenchol-Forming], EC 4.2.3.10
   H2O + Geranyldiphosphate ⇌ Fenchyl alcohol + PPi + H+  (cytosol)